# Clade-specific metabolism > Brassicaceae > glucosinolate degradation > nitrilase

Organism: Glycine max
Source: MapMan bin assignment (PLAZA 5.0)

Genes assigned to this bin (2):
- LOC100778110 (bifunctional nitrilase/nitrile hydratase NIT4A)
- LOC100810230 (bifunctional nitrilase/nitrile hydratase NIT4-like)

Identifier: 30.1.2.5
Parent bin: Clade-specific metabolism > Brassicaceae > glucosinolate degradation
